Organism: Candidatus Planktophila sulfonica. Proteins placed by automatic annotation (unreviewed entries).

Sub-pathway: L-alanine and anthranilate from L-kynurenine
Step 1 of 1: kynureninase (EC 3.7.1.3). Genes: A1sIA56_06460 (A0A249KI95)
  L-kynurenine + H2O = anthranilate + L-alanine + H(+) [RHEA:16813]
  3-hydroxy-L-kynurenine + H2O = 3-hydroxyanthranilate + L-alanine + H(+) [RHEA:25143]

Pathway: L-kynurenine degradation (amino-acid degradation) in Candidatus Planktophila sulfonica.
